Organism: Bifidobacterium longum NCC2705. Proteins placed by automatic annotation (unreviewed entries).

Sub-pathway: acetyl-CoA from acetate
Step 1 of 2: acetate kinase (EC 2.7.2.1). Genes: ackA (BL0969, Q8G5N7)
  acetate + ATP = acetyl phosphate + ADP [RHEA:11352]

Pathway: acetyl-CoA biosynthesis (metabolic intermediate biosynthesis) in Bifidobacterium longum NCC2705.
